Organism: Tumebacillus avium. Proteins placed by automatic annotation (unreviewed entries).

Other members. Genes: CBW65_03700 (A0A1Y0IKA4), CBW65_06075 (A0A1Y0IKY2), CBW65_13065 (A0A1Y0IQY3), CBW65_15390 (A0A1Y0IS02)

Pathway: methylamine degradation (one-carbon metabolism) in Tumebacillus avium.
